Organism: Hydrocarboniphaga effusa AP103. Proteins placed by automatic annotation (unreviewed entries).

Member: D-glycero-beta-D-manno-heptose 1-phosphate adenylyltransferase (EC 2.7.7.70); D-glycero-beta-D-manno-heptose-7-phosphate kinase (EC 2.7.1.167). Genes: hldE (WQQ_27060, I7ZB79)
  D-glycero-beta-D-manno-heptose 1-phosphate + ATP + H(+) = ADP-D-glycero-beta-D-manno-heptose + diphosphate [RHEA:27465]
  D-glycero-beta-D-manno-heptose 7-phosphate + ATP = D-glycero-beta-D-manno-heptose 1,7-bisphosphate + ADP + H(+) [RHEA:27473]
Member: lipid IVA 3-deoxy-D-manno-octulosonic acid transferase (EC 2.4.99.12). Genes: WQQ_22680 (I8I643)
  lipid IVA (E. coli) + CMP-3-deoxy-beta-D-manno-octulosonate = alpha-Kdo-(2->6)-lipid IVA (E. coli) + CMP + H(+) [RHEA:28066]

Pathway: LPS core biosynthesis (bacterial outer membrane biogenesis) in Hydrocarboniphaga effusa AP103.
